# BBS1
Organism: Homo sapiens
Evidence: text mining, prediction, high-throughput screens or automatic expansion of pathway diagrams; not curated as such by hand
Identifier: Q8NFJ9
Protein name: BBSome complex member BBS1

Text-mined or predicted regulation:
- Transcription factors without a cited paper, each regulates transcription of BBS1: E2F4, STAT1 [PAZAR, DoRothEA confidence D]